Organism: Homarus americanus. Proteins placed by automatic annotation (unreviewed entries).

Sub-pathway: acetoacetate from (S)-3-hydroxy-3-methylglutaryl-CoA
Step 1 of 1: hydroxymethylglutaryl-CoA lyase (EC 4.1.3.4). Genes: Hmgcll1-L (Hamer_G021440, A0A8J5JK33)
  (3S)-3-hydroxy-3-methylglutaryl-CoA = acetoacetate + acetyl-CoA [RHEA:24404]

Pathway: (S)-3-hydroxy-3-methylglutaryl-CoA degradation (metabolic intermediate metabolism) in Homarus americanus.
